Organism: Echinochloa crus-galli

Inferred computationally, by protein orthology, from the curated rice pathway; names of forms and residue numbers follow that pathway's proteins.

Steps (the source gives no order; links and order are inferred where one step's product is used by another):

(1) Nuclear uptake of JAZ
Reaction: JAZ [cytosol] → JAZ [nucleoplasm]
Where:
  JAZ = any of scaffold179.170, Homologues of JAZ (Os03g0180900), Homologues of JAZ (Os03g0402800), Homologues of JAZ (Os03g0684000), Homologues of JAZ (Os03g0734900), Homologues of JAZ (Os04g0395800), Homologues of JAZ (Os04g0653000), Homologues of JAZ (Os07g0615200), Homologues of JAZ (Os08g0428400), Homologues of JAZ (Os09g0401300), Homologues of JAZ (Os09g0439200), Homologues of JAZ (Os10g0391400)
  Homologues of JAZ (Os03g0180900) = any of scaffold157.198, scaffold104.429, scaffold179.169
  Homologues of JAZ (Os03g0402800) = any of scaffold71.218, scaffold45.379, scaffold382.11
  Homologues of JAZ (Os03g0684000) = any of scaffold111.203, scaffold55.158
  Homologues of JAZ (Os03g0734900) = any of scaffold20.895, scaffold3.1222, scaffold35.252
  Homologues of JAZ (Os04g0395800) = any of scaffold21.4, scaffold197.5
  Homologues of JAZ (Os04g0653000) = any of scaffold120.292, scaffold324.70, scaffold163.193
  Homologues of JAZ (Os07g0615200) = any of scaffold67.342, scaffold2.469, scaffold302.82
  Homologues of JAZ (Os08g0428400) = any of scaffold199.2, scaffold35.514
  Homologues of JAZ (Os09g0401300) = any of scaffold715.1, scaffold275.78, scaffold87.229, scaffold64.199
  Homologues of JAZ (Os09g0439200) = any of scaffold114.181, scaffold87.61, scaffold246.49
  Homologues of JAZ (Os10g0391400) = any of scaffold170.110, scaffold82.199, scaffold82.200, scaffold82.202, scaffold170.109, scaffold187.5
Next: step 2, step 8

(2) JAZ binds MYC like
Reaction: JAZ + MYC like → JAZ/MYC complex
Compartment: nucleoplasm
Where:
  MYC like = any of scaffold408.37, Homologues of MYC like (OS01G0705700), scaffold5.655, Homologues of MYC like (Os09g0519100)
  Homologues of MYC like (OS01G0705700) = any of scaffold295.46, scaffold143.224, scaffold15.348
  Homologues of MYC like (Os09g0519100) = any of scaffold16.441, scaffold321.40, scaffold27.468, scaffold29.119, scaffold29.118
  JAZ/MYC complex = complex of JAZ, MYC like
Next: step 3, step 7

(3) JAZ/MYC binds NINJA
Reaction: JAZ/MYC complex + NINJA → JAZ/MYC/NINJA complex
Compartment: nucleoplasm
Where:
  NINJA = any of Homologues of NINJA (Os03g0419100), Homologues of NINJA (Os05g0558800), Homologues of NINJA (Os07g0602900)
  Homologues of NINJA (Os03g0419100) = any of scaffold5.576, scaffold71.182, scaffold45.300
  Homologues of NINJA (Os05g0558800) = any of scaffold1.321, scaffold80.263, scaffold13.969
  Homologues of NINJA (Os07g0602900) = any of scaffold395.67, scaffold2.533, scaffold67.410
  JAZ/MYC/NINJA complex = complex of JAZ/MYC complex, NINJA
Next: step 4

(4) JAZ/MYC/NINJA binds TPL
Reaction: JAZ/MYC/NINJA complex + TPL → JAZ/MYC/NINJA/TPL complex
Compartment: nucleoplasm
Where:
  TPL = any of Homologues of TPL/TPR1 (Os01g0254100), Homologues of TPL/TPR2
  Homologues of TPL/TPR1 (Os01g0254100) = any of scaffold298.27, scaffold109.24, scaffold47.230
  Homologues of TPL/TPR2 = any of scaffold177.95, scaffold129.188, scaffold18.265
  JAZ/MYC/NINJA/TPL complex = complex of JAZ/MYC/NINJA complex, TPL
Next: step 5

(5) JAZ/MYC/NINJA/TPL binds HDA19
Reaction: JAZ/MYC/NINJA/TPL complex + HDA19 like → JAZ/MYC/NINJA/TPL - HDA19
Compartment: nucleoplasm
Where:
  HDA19 like = any of Homologues of HDA19 (OS02G0214900), Homologues of HDA19 (OS06G0583400), Homologues of HDA19 (Os08g0344100)
  Homologues of HDA19 (OS02G0214900) = any of scaffold51.87, scaffold1.493, scaffold6.295
  Homologues of HDA19 (OS06G0583400) = any of scaffold437.3, scaffold166.132, scaffold25.166
  Homologues of HDA19 (Os08g0344100) = any of scaffold117.192, scaffold23.31, scaffold205.144
  JAZ/MYC/NINJA/TPL - HDA19 = complex of JAZ/MYC/NINJA/TPL complex, HDA19 like
Next: step 6

(6) MYC induced transcription of JA induced genes
Reaction: MYC like → MYC induced transcription
Compartment: nucleoplasm
Inhibited by: JAZ/MYC/NINJA/TPL - HDA19

(7) Transcription of OsOPR
Reaction: Homologues of OsOPR7 (Os08g0459600) → Transcription of OsOPR
Compartment: nucleoplasm
Positive regulators: MYC like
Inhibited by: JAZ/MYC complex
Where:
  Homologues of OsOPR7 (Os08g0459600) = any of scaffold136.207, scaffold199.186, scaffold171.359

(8) SLR1 (Os03g0707600) [cytosol] Transcription repression by SLR1 [nucleoplasm]
Reaction: Homologues of SLR1 (Os03g0707600) [cytosol] → Transcription repression by SLR1 [nucleoplasm]
Inhibited by: JAZ [nucleoplasm]
Where:
  Homologues of SLR1 (Os03g0707600) = any of scaffold369.14, scaffold20.707, scaffold111.64

(9) Jasmonate conjugation
Reaction: (-)-jasmonate + ATP + L-Ile → Jasmonyl-isoleucine + AMP + PPi
Compartment: cytosol
Catalysed by: Jasmonyl-isoleucine synthetase, ligase activity, forming carbon-nitrogen bonds (EC 6.3)
Where:
  L-Ile = L-isoleucine zwitterion
  Jasmonyl-isoleucine = (-)-Jasmonoyl-L-isoleucine
  Jasmonyl-isoleucine synthetase = any of Homologues of JAR1 (Os01g0221100), Homologues of JAR1 (Os05g0586200), Homologues of JAR1 (Os11g0186500)
  Homologues of JAR1 (Os01g0221100) = any of scaffold4.301, scaffold164.117, scaffold36.145
  Homologues of JAR1 (Os05g0586200) = any of scaffold300.54, scaffold19.647, scaffold13.728, scaffold36.481, scaffold8.472, scaffold133.45
  Homologues of JAR1 (Os11g0186500) = any of scaffold4.298, scaffold4.833, scaffold36.147
Next: step 10

(10) COI1 binds JA-Ile conjugate
Reaction: COI1 [cytosol] + Jasmonyl-isoleucine [cytosol] → COI1 bound to JA-Ile [cytoplasm]
Where:
  COI1 = any of Homologues of Os01g0853400, Homologues of Os03g0265500, Homologues of Os05g0449500
  Homologues of Os01g0853400 = any of scaffold33.405, scaffold31.683, scaffold41.409
  Homologues of Os03g0265500 = any of scaffold140.230, scaffold13.52, scaffold40.207
  Homologues of Os05g0449500 = any of scaffold39.510, scaffold75.373, scaffold12.30
  COI1 bound to JA-Ile = complex of jasmonoyl-isoleucine, COI1
  jasmonoyl-isoleucine = (-)-Jasmonoyl-L-isoleucine
Next: step 11

(11) Ubiquitination and proteosomal degradation of JAZ
Inputs: JAZ
Compartment: cytosol
Positive regulators: COI1 bound to JA-Ile [cytoplasm]

(12) Nuclear uptake of JAV1
Reaction: JAV1 [cytosol] → JAV1 [nucleoplasm]
Where:
  JAV1 = any of Homologues of JAV1 (Os02g0173200), Homologues of JAV1 (Os03g0320500), Homologues of JAV1 (Os03g0387300), scaffold33.59, Homologues of JAV1 (Os08g0409500)
  Homologues of JAV1 (Os02g0173200) = any of scaffold393.46, scaffold183.238, scaffold48.243
  Homologues of JAV1 (Os03g0320500) = any of scaffold22.401, scaffold74.207, scaffold18.399
  Homologues of JAV1 (Os03g0387300) = any of scaffold45.457, scaffold18.767, scaffold183.88
  Homologues of JAV1 (Os08g0409500) = any of scaffold35.714, scaffold37.244, scaffold47.205
Next: step 13

(13) JAV1 binds WRKY
Reaction: JAV1 + WRKY → JAV1 - WRKY
Compartment: nucleoplasm
Where:
  WRKY = any of Homologues of OSWRKY24, scaffold295.101, Homologues of WRKY36 (Os04g0545000), Homologues of WRKY45-1 (Os05g0322900), scaffold94.402, Homologues of WRKY69 (Os08g0386200), Homologues of WRKY70 (Os06g0474800), Homologues of OSWRKY71, Homologues of WRKY72 (Os11g0490900), Homologues of WRKY79 (Os03g0335200)
  Homologues of OSWRKY24 = any of scaffold171.113, scaffold41.215, scaffold31.864
  Homologues of WRKY36 (Os04g0545000) = any of scaffold49.513, scaffold400.57, scaffold288.36
  Homologues of WRKY45-1 (Os05g0322900) = any of scaffold128.6, scaffold91.185, scaffold154.24
  Homologues of WRKY69 (Os08g0386200) = any of scaffold37.176, scaffold135.17, scaffold136.19
  Homologues of WRKY70 (Os06g0474800) = any of scaffold436.13, scaffold47.58, scaffold301.28
  Homologues of OSWRKY71 = any of scaffold258.145, scaffold6.36, scaffold52.397
  Homologues of WRKY72 (Os11g0490900) = any of scaffold349.16, scaffold91.72, scaffold438.4
  Homologues of WRKY79 (Os03g0335200) = any of scaffold74.295, scaffold22.484, scaffold18.475
  JAV1 - WRKY = complex of JAV1, WRKY

(14) Ubiquitination and proteosomal degradation of JAV1
Inputs: JAV1
Compartment: cytosol

(15) EIN3/EILI [cytosol] EIN3/EIL1 induced transcription [nucleoplasm]
Reaction: EIN3/EILI [cytosol] → EIN3/EIL1 induced transcription [nucleoplasm]
Where:
  EIN3/EILI = any of Homologues of EIN3/EILI (Os03g0324300), Homologues of EIN3/EILI (Os07g0685700), scaffold134.207
  Homologues of EIN3/EILI (Os03g0324300) = any of scaffold22.426, scaffold74.231, scaffold18.423
  Homologues of EIN3/EILI (Os07g0685700) = any of scaffold2.63, scaffold1.1780, scaffold86.92

(16) Transcription of PDF 2.1 like
Outputs: PDF 2.1 Like
Compartment: nucleoplasm
Positive regulators: ORA59/ERF Like
Where:
  PDF 2.1 Like = any of Homologues of PDF2.1 Like (Os03g0130300), Homologues of PDF2.1 like (Os02g0629800)
  Homologues of PDF2.1 Like (Os03g0130300) = any of scaffold104.89, scaffold293.30
  Homologues of PDF2.1 like (Os02g0629800) = any of scaffold17.155, scaffold108.397, scaffold159.17, scaffold164.169, scaffold162.78
  ORA59/ERF Like = any of Homologues of ORA59/ERF Like (Os03g0860100), Homologues of ORA59/ERF Like (Os09g0572000)
  Homologues of ORA59/ERF Like (Os03g0860100) = any of scaffold253.191, scaffold65.12
  Homologues of ORA59/ERF Like (Os09g0572000) = any of scaffold102.95, scaffold121.220

(17) ORA59/ERF Like [nucleoplasm] upregulation of ERF [nucleoplasm]
Reaction: ORA59/ERF Like → upregulation of ERF
Compartment: nucleoplasm
Positive regulators: EIN3/EILI [cytosol]

Participating genes (156): scaffold1.1780, scaffold1.321, scaffold1.493, scaffold102.95, scaffold104.429, scaffold104.89, scaffold108.397, scaffold109.24, scaffold111.203, scaffold111.64, scaffold114.181, scaffold117.192, scaffold12.30, scaffold120.292, scaffold121.220, scaffold128.6, scaffold129.188, scaffold13.52, scaffold13.728, scaffold13.969, scaffold133.45, scaffold134.207, scaffold135.17, scaffold136.19, scaffold136.207, scaffold140.230, scaffold141.67, scaffold143.224, scaffold15.348, scaffold154.24, scaffold157.198, scaffold159.17, scaffold16.441, scaffold162.78, scaffold163.193, scaffold164.117, scaffold164.169, scaffold166.132, scaffold17.155, scaffold170.109, scaffold170.110, scaffold171.113, scaffold171.359, scaffold177.95, scaffold179.169, scaffold179.170, scaffold18.265, scaffold18.399, scaffold18.423, scaffold18.475, scaffold18.767, scaffold183.238, scaffold183.88, scaffold187.5, scaffold19.647, scaffold197.154, scaffold197.5, scaffold199.186, scaffold199.2, scaffold2.469, scaffold2.533, scaffold2.63, scaffold20.707, scaffold20.895, scaffold205.144, scaffold21.4, scaffold22.401, scaffold22.426, scaffold22.484, scaffold23.31, scaffold246.49, scaffold25.166, scaffold253.191, scaffold258.145, scaffold27.468, scaffold275.78, scaffold288.36, scaffold29.118, scaffold29.119, scaffold293.30, scaffold295.101, scaffold295.46, scaffold298.27, scaffold3.1222, scaffold300.54, scaffold301.28, scaffold302.82, scaffold31.683, scaffold31.864, scaffold321.40, scaffold324.70, scaffold33.405, scaffold33.59, scaffold349.16, scaffold35.252, scaffold35.514, scaffold35.714, scaffold36.145, scaffold36.147, scaffold36.481, scaffold369.14, scaffold37.176, scaffold37.244, scaffold382.11, scaffold39.510, scaffold393.46, scaffold395.67, scaffold4.298, scaffold4.301, scaffold4.833, scaffold40.207, scaffold400.57, scaffold408.37, scaffold41.215, scaffold41.409, scaffold436.13, scaffold437.3, scaffold438.4, scaffold45.300, scaffold45.379, scaffold45.457, scaffold47.205, scaffold47.230, scaffold47.58, scaffold48.243, scaffold49.513, scaffold5.576, scaffold5.655, scaffold51.87, scaffold52.397, scaffold55.158, scaffold6.295, scaffold6.36, scaffold64.199, scaffold65.12, scaffold67.342, scaffold67.410, scaffold71.182, scaffold71.218, scaffold715.1, scaffold74.207, scaffold74.231, scaffold74.295, scaffold75.373, scaffold8.472, scaffold80.263, scaffold82.199, scaffold82.200, scaffold82.202, scaffold86.92, scaffold87.229, scaffold87.61, scaffold91.185, scaffold91.72, scaffold94.402, scaffold98.275

Name of the pathway: Jasmonic acid signaling
Plant Reactome R-ECG-6787011

Part of: Hormone signaling, transport, and metabolism